Oropetium_20150105_08055 targets (part 4 of 6)
Oropetium thomaeum, PlantRegMap

Method: promoter scan with the factor's binding motif, no further support

Genes with the motif in their promoter, continued:
Oropetium_20150105_14328, Oropetium_20150105_14334, Oropetium_20150105_14339, Oropetium_20150105_14340, Oropetium_20150105_14344, Oropetium_20150105_14350, Oropetium_20150105_14355, Oropetium_20150105_14357, Oropetium_20150105_14358, Oropetium_20150105_14361, Oropetium_20150105_14365, Oropetium_20150105_14367, Oropetium_20150105_14368, Oropetium_20150105_14390, Oropetium_20150105_14395, Oropetium_20150105_14398, Oropetium_20150105_14408, Oropetium_20150105_14409, Oropetium_20150105_14415, Oropetium_20150105_14416, Oropetium_20150105_14419, Oropetium_20150105_14423, Oropetium_20150105_14427, Oropetium_20150105_14428, Oropetium_20150105_14431,
Oropetium_20150105_14435, Oropetium_20150105_14446, Oropetium_20150105_14447, Oropetium_20150105_14453, Oropetium_20150105_14454, Oropetium_20150105_14457, Oropetium_20150105_14458, Oropetium_20150105_14459, Oropetium_20150105_14460, Oropetium_20150105_14462, Oropetium_20150105_14470, Oropetium_20150105_14471, Oropetium_20150105_14479, Oropetium_20150105_14481, Oropetium_20150105_14482, Oropetium_20150105_14483, Oropetium_20150105_14484, Oropetium_20150105_14487, Oropetium_20150105_14488, Oropetium_20150105_14497, Oropetium_20150105_14498, Oropetium_20150105_14500, Oropetium_20150105_14501, Oropetium_20150105_14507, Oropetium_20150105_14510,
Oropetium_20150105_14514, Oropetium_20150105_14526, Oropetium_20150105_14529, Oropetium_20150105_14530, Oropetium_20150105_14545, Oropetium_20150105_14547, Oropetium_20150105_14548, Oropetium_20150105_14549, Oropetium_20150105_14550, Oropetium_20150105_14553, Oropetium_20150105_14554, Oropetium_20150105_14555, Oropetium_20150105_14556, Oropetium_20150105_14563, Oropetium_20150105_14567, Oropetium_20150105_14569, Oropetium_20150105_14571, Oropetium_20150105_14573, Oropetium_20150105_14575, Oropetium_20150105_14578, Oropetium_20150105_14581, Oropetium_20150105_14589, Oropetium_20150105_14594, Oropetium_20150105_14596, Oropetium_20150105_14598,
Oropetium_20150105_14600, Oropetium_20150105_14601, Oropetium_20150105_14606, Oropetium_20150105_14611, Oropetium_20150105_14615, Oropetium_20150105_14617, Oropetium_20150105_14620, Oropetium_20150105_14626, Oropetium_20150105_14635, Oropetium_20150105_14637, Oropetium_20150105_14639, Oropetium_20150105_14640, Oropetium_20150105_14641, Oropetium_20150105_14643, Oropetium_20150105_14650, Oropetium_20150105_14652, Oropetium_20150105_14671, Oropetium_20150105_14676, Oropetium_20150105_14678, Oropetium_20150105_14684, Oropetium_20150105_14690, Oropetium_20150105_14693, Oropetium_20150105_14696, Oropetium_20150105_14698, Oropetium_20150105_14701,
Oropetium_20150105_14706, Oropetium_20150105_14713, Oropetium_20150105_14717, Oropetium_20150105_14727, Oropetium_20150105_14728, Oropetium_20150105_14734, Oropetium_20150105_14741, Oropetium_20150105_14748, Oropetium_20150105_14750, Oropetium_20150105_14756, Oropetium_20150105_14757, Oropetium_20150105_14767, Oropetium_20150105_14768, Oropetium_20150105_14774, Oropetium_20150105_14783, Oropetium_20150105_14788, Oropetium_20150105_14791, Oropetium_20150105_14794, Oropetium_20150105_14804, Oropetium_20150105_14805, Oropetium_20150105_14808, Oropetium_20150105_14815, Oropetium_20150105_14818, Oropetium_20150105_14819, Oropetium_20150105_14820,
Oropetium_20150105_14823, Oropetium_20150105_14826, Oropetium_20150105_14840, Oropetium_20150105_14841, Oropetium_20150105_14843, Oropetium_20150105_14848, Oropetium_20150105_14852, Oropetium_20150105_14858, Oropetium_20150105_14859, Oropetium_20150105_14867, Oropetium_20150105_14873, Oropetium_20150105_14876, Oropetium_20150105_14882, Oropetium_20150105_14887, Oropetium_20150105_14889, Oropetium_20150105_14894, Oropetium_20150105_14895, Oropetium_20150105_14897, Oropetium_20150105_14898, Oropetium_20150105_14905, Oropetium_20150105_14911, Oropetium_20150105_14914, Oropetium_20150105_14917, Oropetium_20150105_14923, Oropetium_20150105_14926,
Oropetium_20150105_14930, Oropetium_20150105_14938, Oropetium_20150105_14939, Oropetium_20150105_14941, Oropetium_20150105_14945, Oropetium_20150105_14946, Oropetium_20150105_14947, Oropetium_20150105_14948, Oropetium_20150105_14954, Oropetium_20150105_14955, Oropetium_20150105_14956, Oropetium_20150105_14958, Oropetium_20150105_14959, Oropetium_20150105_14960, Oropetium_20150105_14966, Oropetium_20150105_14973, Oropetium_20150105_14978, Oropetium_20150105_14983, Oropetium_20150105_14985, Oropetium_20150105_14986, Oropetium_20150105_14999, Oropetium_20150105_15008, Oropetium_20150105_15012, Oropetium_20150105_15018, Oropetium_20150105_15023,
Oropetium_20150105_15025, Oropetium_20150105_15027, Oropetium_20150105_15028, Oropetium_20150105_15029, Oropetium_20150105_15031, Oropetium_20150105_15036, Oropetium_20150105_15037, Oropetium_20150105_15042, Oropetium_20150105_15043, Oropetium_20150105_15046, Oropetium_20150105_15048, Oropetium_20150105_15054, Oropetium_20150105_15061, Oropetium_20150105_15063, Oropetium_20150105_15064, Oropetium_20150105_15076, Oropetium_20150105_15090, Oropetium_20150105_15096, Oropetium_20150105_15106, Oropetium_20150105_15113, Oropetium_20150105_15114, Oropetium_20150105_15118, Oropetium_20150105_15126, Oropetium_20150105_15130, Oropetium_20150105_15137,
Oropetium_20150105_15147, Oropetium_20150105_15151, Oropetium_20150105_15158, Oropetium_20150105_15167, Oropetium_20150105_15169, Oropetium_20150105_15171, Oropetium_20150105_15174, Oropetium_20150105_15175, Oropetium_20150105_15179, Oropetium_20150105_15180, Oropetium_20150105_15182, Oropetium_20150105_15184, Oropetium_20150105_15186, Oropetium_20150105_15188, Oropetium_20150105_15189, Oropetium_20150105_15194, Oropetium_20150105_15196, Oropetium_20150105_15198, Oropetium_20150105_15199, Oropetium_20150105_15204, Oropetium_20150105_15207, Oropetium_20150105_15208, Oropetium_20150105_15213, Oropetium_20150105_15215, Oropetium_20150105_15217,
Oropetium_20150105_15218, Oropetium_20150105_15219, Oropetium_20150105_15227, Oropetium_20150105_15231, Oropetium_20150105_15235, Oropetium_20150105_15239, Oropetium_20150105_15251, Oropetium_20150105_15260, Oropetium_20150105_15264, Oropetium_20150105_15266, Oropetium_20150105_15268, Oropetium_20150105_15269, Oropetium_20150105_15274, Oropetium_20150105_15275, Oropetium_20150105_15277, Oropetium_20150105_15295, Oropetium_20150105_15298, Oropetium_20150105_15304, Oropetium_20150105_15306, Oropetium_20150105_15307, Oropetium_20150105_15309, Oropetium_20150105_15312, Oropetium_20150105_15315, Oropetium_20150105_15316, Oropetium_20150105_15319,
Oropetium_20150105_15322, Oropetium_20150105_15323, Oropetium_20150105_15327, Oropetium_20150105_15328, Oropetium_20150105_15330, Oropetium_20150105_15340, Oropetium_20150105_15342, Oropetium_20150105_15343, Oropetium_20150105_15346, Oropetium_20150105_15350, Oropetium_20150105_15351, Oropetium_20150105_15352, Oropetium_20150105_15358, Oropetium_20150105_15364, Oropetium_20150105_15366, Oropetium_20150105_15369, Oropetium_20150105_15370, Oropetium_20150105_15371, Oropetium_20150105_15372, Oropetium_20150105_15377, Oropetium_20150105_15378, Oropetium_20150105_15383, Oropetium_20150105_15384, Oropetium_20150105_15385, Oropetium_20150105_15386,
Oropetium_20150105_15388, Oropetium_20150105_15390, Oropetium_20150105_15393, Oropetium_20150105_15394, Oropetium_20150105_15395, Oropetium_20150105_15399, Oropetium_20150105_15406, Oropetium_20150105_15407, Oropetium_20150105_15408, Oropetium_20150105_15409, Oropetium_20150105_15414, Oropetium_20150105_15415, Oropetium_20150105_15418, Oropetium_20150105_15419, Oropetium_20150105_15424, Oropetium_20150105_15437, Oropetium_20150105_15438, Oropetium_20150105_15440, Oropetium_20150105_15451, Oropetium_20150105_15454, Oropetium_20150105_15456, Oropetium_20150105_15463, Oropetium_20150105_15467, Oropetium_20150105_15469, Oropetium_20150105_15470,
Oropetium_20150105_15475, Oropetium_20150105_15478, Oropetium_20150105_15482, Oropetium_20150105_15484, Oropetium_20150105_15497, Oropetium_20150105_15499, Oropetium_20150105_15500, Oropetium_20150105_15504, Oropetium_20150105_15509, Oropetium_20150105_15513, Oropetium_20150105_15514, Oropetium_20150105_15520, Oropetium_20150105_15524, Oropetium_20150105_15525, Oropetium_20150105_15526, Oropetium_20150105_15527, Oropetium_20150105_15529, Oropetium_20150105_15530, Oropetium_20150105_15533, Oropetium_20150105_15534, Oropetium_20150105_15548, Oropetium_20150105_15558, Oropetium_20150105_15560, Oropetium_20150105_15562, Oropetium_20150105_15563,
Oropetium_20150105_15564, Oropetium_20150105_15570, Oropetium_20150105_15572, Oropetium_20150105_15577, Oropetium_20150105_15582, Oropetium_20150105_15584, Oropetium_20150105_15585, Oropetium_20150105_15589, Oropetium_20150105_15596, Oropetium_20150105_15602, Oropetium_20150105_15603, Oropetium_20150105_15615, Oropetium_20150105_15618, Oropetium_20150105_15621, Oropetium_20150105_15622, Oropetium_20150105_15623, Oropetium_20150105_15625, Oropetium_20150105_15631, Oropetium_20150105_15642, Oropetium_20150105_15645, Oropetium_20150105_15650, Oropetium_20150105_15671, Oropetium_20150105_15676, Oropetium_20150105_15677, Oropetium_20150105_15683,
Oropetium_20150105_15684, Oropetium_20150105_15689, Oropetium_20150105_15695, Oropetium_20150105_15701, Oropetium_20150105_15702, Oropetium_20150105_15713, Oropetium_20150105_15721, Oropetium_20150105_15729, Oropetium_20150105_15732, Oropetium_20150105_15735, Oropetium_20150105_15744, Oropetium_20150105_15745, Oropetium_20150105_15752, Oropetium_20150105_15754, Oropetium_20150105_15761, Oropetium_20150105_15765, Oropetium_20150105_15766, Oropetium_20150105_15767, Oropetium_20150105_15772, Oropetium_20150105_15773, Oropetium_20150105_15776, Oropetium_20150105_15782, Oropetium_20150105_15788, Oropetium_20150105_15791, Oropetium_20150105_15792,
Oropetium_20150105_15801, Oropetium_20150105_15802, Oropetium_20150105_15806, Oropetium_20150105_15808, Oropetium_20150105_15813, Oropetium_20150105_15817, Oropetium_20150105_15819, Oropetium_20150105_15828, Oropetium_20150105_15829, Oropetium_20150105_15836, Oropetium_20150105_15838, Oropetium_20150105_15843, Oropetium_20150105_15844, Oropetium_20150105_15851, Oropetium_20150105_15857, Oropetium_20150105_15863, Oropetium_20150105_15864, Oropetium_20150105_15866, Oropetium_20150105_15867, Oropetium_20150105_15868, Oropetium_20150105_15870, Oropetium_20150105_15872, Oropetium_20150105_15879, Oropetium_20150105_15882, Oropetium_20150105_15883,
Oropetium_20150105_15886, Oropetium_20150105_15888, Oropetium_20150105_15891, Oropetium_20150105_15894, Oropetium_20150105_15895, Oropetium_20150105_15902, Oropetium_20150105_15913, Oropetium_20150105_15917, Oropetium_20150105_15921, Oropetium_20150105_15922, Oropetium_20150105_15923, Oropetium_20150105_15924, Oropetium_20150105_15935, Oropetium_20150105_15943, Oropetium_20150105_15944, Oropetium_20150105_15947, Oropetium_20150105_15951, Oropetium_20150105_15953, Oropetium_20150105_15956, Oropetium_20150105_15957, Oropetium_20150105_15958, Oropetium_20150105_15965, Oropetium_20150105_15967, Oropetium_20150105_15971, Oropetium_20150105_15972,
Oropetium_20150105_15974, Oropetium_20150105_15975, Oropetium_20150105_15976, Oropetium_20150105_15978, Oropetium_20150105_15981, Oropetium_20150105_15990, Oropetium_20150105_15994, Oropetium_20150105_15995, Oropetium_20150105_15998, Oropetium_20150105_16003, Oropetium_20150105_16004, Oropetium_20150105_16013, Oropetium_20150105_16019, Oropetium_20150105_16020, Oropetium_20150105_16026, Oropetium_20150105_16031, Oropetium_20150105_16037, Oropetium_20150105_16042, Oropetium_20150105_16045, Oropetium_20150105_16059, Oropetium_20150105_16060, Oropetium_20150105_16065, Oropetium_20150105_16077, Oropetium_20150105_16096, Oropetium_20150105_16104,
Oropetium_20150105_16105, Oropetium_20150105_16111, Oropetium_20150105_16112, Oropetium_20150105_16114, Oropetium_20150105_16115, Oropetium_20150105_16116, Oropetium_20150105_16126, Oropetium_20150105_16128, Oropetium_20150105_16132, Oropetium_20150105_16135, Oropetium_20150105_16137, Oropetium_20150105_16143, Oropetium_20150105_16148, Oropetium_20150105_16153, Oropetium_20150105_16154, Oropetium_20150105_16157, Oropetium_20150105_16160, Oropetium_20150105_16161, Oropetium_20150105_16172, Oropetium_20150105_16173, Oropetium_20150105_16180, Oropetium_20150105_16188, Oropetium_20150105_16197, Oropetium_20150105_16199, Oropetium_20150105_16201,
Oropetium_20150105_16207, Oropetium_20150105_16208, Oropetium_20150105_16210, Oropetium_20150105_16223, Oropetium_20150105_16227, Oropetium_20150105_16232, Oropetium_20150105_16237, Oropetium_20150105_16238, Oropetium_20150105_16253, Oropetium_20150105_16254, Oropetium_20150105_16255, Oropetium_20150105_16263, Oropetium_20150105_16273, Oropetium_20150105_16283, Oropetium_20150105_16285, Oropetium_20150105_16286, Oropetium_20150105_16297, Oropetium_20150105_16299, Oropetium_20150105_16301, Oropetium_20150105_16304, Oropetium_20150105_16307, Oropetium_20150105_16320, Oropetium_20150105_16326, Oropetium_20150105_16327, Oropetium_20150105_16331,
Oropetium_20150105_16335, Oropetium_20150105_16339, Oropetium_20150105_16344, Oropetium_20150105_16346, Oropetium_20150105_16350, Oropetium_20150105_16351, Oropetium_20150105_16354, Oropetium_20150105_16357, Oropetium_20150105_16364, Oropetium_20150105_16366, Oropetium_20150105_16371, Oropetium_20150105_16373, Oropetium_20150105_16374, Oropetium_20150105_16376, Oropetium_20150105_16377, Oropetium_20150105_16378, Oropetium_20150105_16381, Oropetium_20150105_16384, Oropetium_20150105_16385, Oropetium_20150105_16386, Oropetium_20150105_16392, Oropetium_20150105_16393, Oropetium_20150105_16396, Oropetium_20150105_16397, Oropetium_20150105_16398,
Oropetium_20150105_16399, Oropetium_20150105_16401, Oropetium_20150105_16405, Oropetium_20150105_16407, Oropetium_20150105_16410, Oropetium_20150105_16411, Oropetium_20150105_16412, Oropetium_20150105_16413, Oropetium_20150105_16417, Oropetium_20150105_16418, Oropetium_20150105_16419, Oropetium_20150105_16420, Oropetium_20150105_16428, Oropetium_20150105_16429, Oropetium_20150105_16431, Oropetium_20150105_16432, Oropetium_20150105_16433, Oropetium_20150105_16443, Oropetium_20150105_16445, Oropetium_20150105_16446, Oropetium_20150105_16447, Oropetium_20150105_16451, Oropetium_20150105_16456, Oropetium_20150105_16459, Oropetium_20150105_16462,
Oropetium_20150105_16464, Oropetium_20150105_16469, Oropetium_20150105_16474, Oropetium_20150105_16477, Oropetium_20150105_16489, Oropetium_20150105_16491, Oropetium_20150105_16495, Oropetium_20150105_16501, Oropetium_20150105_16504, Oropetium_20150105_16505, Oropetium_20150105_16509, Oropetium_20150105_16510, Oropetium_20150105_16515, Oropetium_20150105_16521, Oropetium_20150105_16523, Oropetium_20150105_16524, Oropetium_20150105_16525, Oropetium_20150105_16526, Oropetium_20150105_16527, Oropetium_20150105_16528, Oropetium_20150105_16530, Oropetium_20150105_16537, Oropetium_20150105_16551, Oropetium_20150105_16558, Oropetium_20150105_16563,
Oropetium_20150105_16567, Oropetium_20150105_16569, Oropetium_20150105_16575, Oropetium_20150105_16580, Oropetium_20150105_16583, Oropetium_20150105_16593, Oropetium_20150105_16594, Oropetium_20150105_16598, Oropetium_20150105_16605, Oropetium_20150105_16606, Oropetium_20150105_16608, Oropetium_20150105_16610, Oropetium_20150105_16638, Oropetium_20150105_16640, Oropetium_20150105_16647, Oropetium_20150105_16651, Oropetium_20150105_16661, Oropetium_20150105_16663, Oropetium_20150105_16673, Oropetium_20150105_16676, Oropetium_20150105_16679, Oropetium_20150105_16680, Oropetium_20150105_16683, Oropetium_20150105_16686, Oropetium_20150105_16690,
Oropetium_20150105_16701, Oropetium_20150105_16716, Oropetium_20150105_16720, Oropetium_20150105_16722, Oropetium_20150105_16735, Oropetium_20150105_16746, Oropetium_20150105_16754, Oropetium_20150105_16755, Oropetium_20150105_16757, Oropetium_20150105_16758, Oropetium_20150105_16763, Oropetium_20150105_16765, Oropetium_20150105_16770, Oropetium_20150105_16773, Oropetium_20150105_16778, Oropetium_20150105_16793, Oropetium_20150105_16794, Oropetium_20150105_16795, Oropetium_20150105_16801, Oropetium_20150105_16803, Oropetium_20150105_16806, Oropetium_20150105_16808, Oropetium_20150105_16810, Oropetium_20150105_16814, Oropetium_20150105_16826,
Oropetium_20150105_16829, Oropetium_20150105_16831, Oropetium_20150105_16834, Oropetium_20150105_16835, Oropetium_20150105_16837, Oropetium_20150105_16840, Oropetium_20150105_16844, Oropetium_20150105_16850, Oropetium_20150105_16852, Oropetium_20150105_16854, Oropetium_20150105_16860, Oropetium_20150105_16861, Oropetium_20150105_16862, Oropetium_20150105_16868, Oropetium_20150105_16869, Oropetium_20150105_16872, Oropetium_20150105_16876, Oropetium_20150105_16878, Oropetium_20150105_16881, Oropetium_20150105_16887, Oropetium_20150105_16890, Oropetium_20150105_16895, Oropetium_20150105_16897, Oropetium_20150105_16900, Oropetium_20150105_16904,
Oropetium_20150105_16917, Oropetium_20150105_16920, Oropetium_20150105_16932, Oropetium_20150105_16935, Oropetium_20150105_16939, Oropetium_20150105_16947, Oropetium_20150105_16952, Oropetium_20150105_16956, Oropetium_20150105_16960, Oropetium_20150105_16965, Oropetium_20150105_16968, Oropetium_20150105_16970, Oropetium_20150105_16977, Oropetium_20150105_16982, Oropetium_20150105_16985, Oropetium_20150105_16997, Oropetium_20150105_17003, Oropetium_20150105_17005, Oropetium_20150105_17006, Oropetium_20150105_17011, Oropetium_20150105_17023, Oropetium_20150105_17024, Oropetium_20150105_17035, Oropetium_20150105_17037, Oropetium_20150105_17039,
Oropetium_20150105_17041, Oropetium_20150105_17047, Oropetium_20150105_17054, Oropetium_20150105_17058, Oropetium_20150105_17063, Oropetium_20150105_17066, Oropetium_20150105_17069, Oropetium_20150105_17071, Oropetium_20150105_17073, Oropetium_20150105_17074, Oropetium_20150105_17078, Oropetium_20150105_17079, Oropetium_20150105_17083, Oropetium_20150105_17086, Oropetium_20150105_17087, Oropetium_20150105_17088, Oropetium_20150105_17089, Oropetium_20150105_17090, Oropetium_20150105_17092, Oropetium_20150105_17097, Oropetium_20150105_17098, Oropetium_20150105_17101, Oropetium_20150105_17110, Oropetium_20150105_17122, Oropetium_20150105_17129,
Oropetium_20150105_17130, Oropetium_20150105_17132, Oropetium_20150105_17136, Oropetium_20150105_17137, Oropetium_20150105_17146, Oropetium_20150105_17147, Oropetium_20150105_17148, Oropetium_20150105_17149, Oropetium_20150105_17150, Oropetium_20150105_17151, Oropetium_20150105_17152, Oropetium_20150105_17163, Oropetium_20150105_17167, Oropetium_20150105_17178, Oropetium_20150105_17181, Oropetium_20150105_17186, Oropetium_20150105_17195, Oropetium_20150105_17198, Oropetium_20150105_17199, Oropetium_20150105_17200, Oropetium_20150105_17211, Oropetium_20150105_17216, Oropetium_20150105_17217, Oropetium_20150105_17218, Oropetium_20150105_17226,
Oropetium_20150105_17239, Oropetium_20150105_17243, Oropetium_20150105_17244, Oropetium_20150105_17250, Oropetium_20150105_17252, Oropetium_20150105_17257, Oropetium_20150105_17269, Oropetium_20150105_17273, Oropetium_20150105_17277, Oropetium_20150105_17287, Oropetium_20150105_17296, Oropetium_20150105_17298, Oropetium_20150105_17300, Oropetium_20150105_17301, Oropetium_20150105_17305, Oropetium_20150105_17313, Oropetium_20150105_17317, Oropetium_20150105_17318, Oropetium_20150105_17321, Oropetium_20150105_17330, Oropetium_20150105_17333, Oropetium_20150105_17334, Oropetium_20150105_17335, Oropetium_20150105_17336, Oropetium_20150105_17344,
Oropetium_20150105_17348, Oropetium_20150105_17349, Oropetium_20150105_17351, Oropetium_20150105_17352, Oropetium_20150105_17359, Oropetium_20150105_17360, Oropetium_20150105_17369, Oropetium_20150105_17371, Oropetium_20150105_17375, Oropetium_20150105_17376, Oropetium_20150105_17377, Oropetium_20150105_17380, Oropetium_20150105_17392, Oropetium_20150105_17393, Oropetium_20150105_17399, Oropetium_20150105_17400, Oropetium_20150105_17403, Oropetium_20150105_17404, Oropetium_20150105_17410, Oropetium_20150105_17416, Oropetium_20150105_17417, Oropetium_20150105_17422, Oropetium_20150105_17423, Oropetium_20150105_17426, Oropetium_20150105_17430,
Oropetium_20150105_17435, Oropetium_20150105_17438, Oropetium_20150105_17448, Oropetium_20150105_17452, Oropetium_20150105_17461, Oropetium_20150105_17465, Oropetium_20150105_17468, Oropetium_20150105_17469, Oropetium_20150105_17473, Oropetium_20150105_17477, Oropetium_20150105_17478, Oropetium_20150105_17481, Oropetium_20150105_17484, Oropetium_20150105_17485, Oropetium_20150105_17487, Oropetium_20150105_17488, Oropetium_20150105_17489, Oropetium_20150105_17493, Oropetium_20150105_17497, Oropetium_20150105_17505, Oropetium_20150105_17506, Oropetium_20150105_17507, Oropetium_20150105_17513, Oropetium_20150105_17518, Oropetium_20150105_17519,
Oropetium_20150105_17531, Oropetium_20150105_17532, Oropetium_20150105_17539, Oropetium_20150105_17540, Oropetium_20150105_17541, Oropetium_20150105_17542, Oropetium_20150105_17543, Oropetium_20150105_17546, Oropetium_20150105_17548, Oropetium_20150105_17553, Oropetium_20150105_17559, Oropetium_20150105_17569, Oropetium_20150105_17576, Oropetium_20150105_17578, Oropetium_20150105_17579, Oropetium_20150105_17601, Oropetium_20150105_17602, Oropetium_20150105_17604, Oropetium_20150105_17607, Oropetium_20150105_17608, Oropetium_20150105_17617, Oropetium_20150105_17628, Oropetium_20150105_17633, Oropetium_20150105_17637, Oropetium_20150105_17638,
Oropetium_20150105_17644, Oropetium_20150105_17645, Oropetium_20150105_17647, Oropetium_20150105_17648, Oropetium_20150105_17650, Oropetium_20150105_17652, Oropetium_20150105_17660, Oropetium_20150105_17661, Oropetium_20150105_17665, Oropetium_20150105_17675, Oropetium_20150105_17678, Oropetium_20150105_17679, Oropetium_20150105_17680, Oropetium_20150105_17681, Oropetium_20150105_17682, Oropetium_20150105_17684, Oropetium_20150105_17695, Oropetium_20150105_17705, Oropetium_20150105_17707, Oropetium_20150105_17711, Oropetium_20150105_17716, Oropetium_20150105_17729, Oropetium_20150105_17730, Oropetium_20150105_17731, Oropetium_20150105_17732,
Oropetium_20150105_17734, Oropetium_20150105_17736, Oropetium_20150105_17737, Oropetium_20150105_17740, Oropetium_20150105_17744, Oropetium_20150105_17749, Oropetium_20150105_17750, Oropetium_20150105_17751, Oropetium_20150105_17752, Oropetium_20150105_17757, Oropetium_20150105_17761, Oropetium_20150105_17764, Oropetium_20150105_17766, Oropetium_20150105_17770, Oropetium_20150105_17771, Oropetium_20150105_17772, Oropetium_20150105_17773, Oropetium_20150105_17774, Oropetium_20150105_17776, Oropetium_20150105_17778, Oropetium_20150105_17781, Oropetium_20150105_17786, Oropetium_20150105_17790, Oropetium_20150105_17792, Oropetium_20150105_17794,
Oropetium_20150105_17799, Oropetium_20150105_17801, Oropetium_20150105_17804, Oropetium_20150105_17811, Oropetium_20150105_17812, Oropetium_20150105_17813, Oropetium_20150105_17826, Oropetium_20150105_17827, Oropetium_20150105_17833, Oropetium_20150105_17835, Oropetium_20150105_17836, Oropetium_20150105_17837, Oropetium_20150105_17839, Oropetium_20150105_17841, Oropetium_20150105_17842, Oropetium_20150105_17845, Oropetium_20150105_17846, Oropetium_20150105_17850, Oropetium_20150105_17856, Oropetium_20150105_17857, Oropetium_20150105_17858, Oropetium_20150105_17860, Oropetium_20150105_17862, Oropetium_20150105_17871, Oropetium_20150105_17875,
Oropetium_20150105_17878, Oropetium_20150105_17887, Oropetium_20150105_17895, Oropetium_20150105_17896, Oropetium_20150105_17899, Oropetium_20150105_17901, Oropetium_20150105_17902, Oropetium_20150105_17903, Oropetium_20150105_17918, Oropetium_20150105_17924, Oropetium_20150105_17925, Oropetium_20150105_17932, Oropetium_20150105_17946, Oropetium_20150105_17947, Oropetium_20150105_17949, Oropetium_20150105_17951, Oropetium_20150105_17954, Oropetium_20150105_17965, Oropetium_20150105_17966, Oropetium_20150105_17970, Oropetium_20150105_17971, Oropetium_20150105_17977, Oropetium_20150105_17981, Oropetium_20150105_17982, Oropetium_20150105_17984,
Oropetium_20150105_17994, Oropetium_20150105_17995, Oropetium_20150105_17997, Oropetium_20150105_18001, Oropetium_20150105_18006, Oropetium_20150105_18009, Oropetium_20150105_18010, Oropetium_20150105_18011, Oropetium_20150105_18015, Oropetium_20150105_18022, Oropetium_20150105_18025, Oropetium_20150105_18030, Oropetium_20150105_18032, Oropetium_20150105_18035, Oropetium_20150105_18039, Oropetium_20150105_18041, Oropetium_20150105_18054, Oropetium_20150105_18058, Oropetium_20150105_18065, Oropetium_20150105_18069, Oropetium_20150105_18071, Oropetium_20150105_18074, Oropetium_20150105_18075, Oropetium_20150105_18083, Oropetium_20150105_18086,
Oropetium_20150105_18093, Oropetium_20150105_18095, Oropetium_20150105_18103, Oropetium_20150105_18106, Oropetium_20150105_18109, Oropetium_20150105_18114, Oropetium_20150105_18118, Oropetium_20150105_18119, Oropetium_20150105_18121, Oropetium_20150105_18122, Oropetium_20150105_18125, Oropetium_20150105_18129, Oropetium_20150105_18133, Oropetium_20150105_18139, Oropetium_20150105_18151, Oropetium_20150105_18152, Oropetium_20150105_18155, Oropetium_20150105_18159, Oropetium_20150105_18161, Oropetium_20150105_18164, Oropetium_20150105_18171, Oropetium_20150105_18174, Oropetium_20150105_18178, Oropetium_20150105_18179, Oropetium_20150105_18182,
Oropetium_20150105_18183, Oropetium_20150105_18186, Oropetium_20150105_18188, Oropetium_20150105_18190, Oropetium_20150105_18205, Oropetium_20150105_18212, Oropetium_20150105_18213, Oropetium_20150105_18218, Oropetium_20150105_18221, Oropetium_20150105_18223, Oropetium_20150105_18224, Oropetium_20150105_18230, Oropetium_20150105_18231, Oropetium_20150105_18235, Oropetium_20150105_18239, Oropetium_20150105_18244, Oropetium_20150105_18252, Oropetium_20150105_18253, Oropetium_20150105_18257, Oropetium_20150105_18258, Oropetium_20150105_18260, Oropetium_20150105_18273, Oropetium_20150105_18279, Oropetium_20150105_18283, Oropetium_20150105_18286,
Oropetium_20150105_18287, Oropetium_20150105_18288, Oropetium_20150105_18290, Oropetium_20150105_18291, Oropetium_20150105_18293, Oropetium_20150105_18294, Oropetium_20150105_18301, Oropetium_20150105_18303, Oropetium_20150105_18304, Oropetium_20150105_18307, Oropetium_20150105_18313, Oropetium_20150105_18316, Oropetium_20150105_18325, Oropetium_20150105_18328, Oropetium_20150105_18329, Oropetium_20150105_18330, Oropetium_20150105_18336, Oropetium_20150105_18350, Oropetium_20150105_18359, Oropetium_20150105_18360, Oropetium_20150105_18368, Oropetium_20150105_18369, Oropetium_20150105_18372, Oropetium_20150105_18374, Oropetium_20150105_18378,
Oropetium_20150105_18379, Oropetium_20150105_18384, Oropetium_20150105_18386, Oropetium_20150105_18388, Oropetium_20150105_18393, Oropetium_20150105_18398, Oropetium_20150105_18403, Oropetium_20150105_18404, Oropetium_20150105_18406, Oropetium_20150105_18411, Oropetium_20150105_18412, Oropetium_20150105_18420, Oropetium_20150105_18430, Oropetium_20150105_18438, Oropetium_20150105_18440, Oropetium_20150105_18443, Oropetium_20150105_18444, Oropetium_20150105_18446, Oropetium_20150105_18451, Oropetium_20150105_18460, Oropetium_20150105_18461, Oropetium_20150105_18462, Oropetium_20150105_18466, Oropetium_20150105_18469, Oropetium_20150105_18470,
Oropetium_20150105_18478, Oropetium_20150105_18481, Oropetium_20150105_18489, Oropetium_20150105_18499, Oropetium_20150105_18506, Oropetium_20150105_18518, Oropetium_20150105_18523, Oropetium_20150105_18524, Oropetium_20150105_18526, Oropetium_20150105_18531, Oropetium_20150105_18532, Oropetium_20150105_18533, Oropetium_20150105_18536, Oropetium_20150105_18540, Oropetium_20150105_18544, Oropetium_20150105_18553, Oropetium_20150105_18573, Oropetium_20150105_18581, Oropetium_20150105_18582, Oropetium_20150105_18589, Oropetium_20150105_18594, Oropetium_20150105_18596, Oropetium_20150105_18597, Oropetium_20150105_18606, Oropetium_20150105_18607,
Oropetium_20150105_18609, Oropetium_20150105_18624, Oropetium_20150105_18628, Oropetium_20150105_18629, Oropetium_20150105_18634, Oropetium_20150105_18638, Oropetium_20150105_18639, Oropetium_20150105_18642, Oropetium_20150105_18643, Oropetium_20150105_18644, Oropetium_20150105_18648, Oropetium_20150105_18650, Oropetium_20150105_18654, Oropetium_20150105_18655, Oropetium_20150105_18658, Oropetium_20150105_18661, Oropetium_20150105_18665, Oropetium_20150105_18668, Oropetium_20150105_18669, Oropetium_20150105_18670, Oropetium_20150105_18672, Oropetium_20150105_18675, Oropetium_20150105_18683, Oropetium_20150105_18686, Oropetium_20150105_18687,
Oropetium_20150105_18690, Oropetium_20150105_18699, Oropetium_20150105_18700, Oropetium_20150105_18701, Oropetium_20150105_18702, Oropetium_20150105_18708, Oropetium_20150105_18715, Oropetium_20150105_18717, Oropetium_20150105_18719, Oropetium_20150105_18723, Oropetium_20150105_18730, Oropetium_20150105_18734, Oropetium_20150105_18739, Oropetium_20150105_18741, Oropetium_20150105_18754, Oropetium_20150105_18755, Oropetium_20150105_18771, Oropetium_20150105_18773, Oropetium_20150105_18779, Oropetium_20150105_18787, Oropetium_20150105_18788, Oropetium_20150105_18792, Oropetium_20150105_18798, Oropetium_20150105_18799, Oropetium_20150105_18803
